Organism: Mycobacterium riyadhense. Proteins placed by automatic annotation (unreviewed entries).

Sub-pathway: L-histidine from 5-phospho-alpha-D-ribose 1-diphosphate
Step 1 of 9: ATP phosphoribosyltransferase (EC 2.4.2.17). Genes: hisG (AWC22_05865, A0A1X2B8R8)
  1-(5-phospho-beta-D-ribosyl)-ATP + diphosphate = 5-phospho-alpha-D-ribose 1-diphosphate + ATP [RHEA:18473]
Step 2 of 9: phosphoribosyl-ATP diphosphatase (EC 3.6.1.31). Genes: hisE (AWC22_05870, A0A1X2B922)
  1-(5-phospho-beta-D-ribosyl)-ATP + H2O = 1-(5-phospho-beta-D-ribosyl)-5'-AMP + diphosphate + H(+) [RHEA:22828]
Step 3 of 9: phosphoribosyl-AMP cyclohydrolase (EC 3.5.4.19); phosphoribosyl-ATP diphosphatase (EC 3.6.1.31). Genes: hisI (AWC22_25390, A0A1X2C225)
  1-(5-phospho-beta-D-ribosyl)-5'-AMP + H2O = 1-(5-phospho-beta-D-ribosyl)-5-[(5-phospho-beta-D-ribosylamino)methylideneamino]imidazole-4-carboxamide [RHEA:20049]
  1-(5-phospho-beta-D-ribosyl)-ATP + H2O = 1-(5-phospho-beta-D-ribosyl)-5'-AMP + diphosphate + H(+) [RHEA:22828]
Step 4 of 9: 1-(5-phosphoribosyl)-5-[(5-phosphoribosylamino)methylideneamino]imidazole-4-carboxamide isomerase (EC 5.3.1.16); phosphoribosylanthranilate isomerase (EC 5.3.1.24). Genes: priA (AWC22_25405, A0A1X2C253)
  1-(5-phospho-beta-D-ribosyl)-5-[(5-phospho-beta-D-ribosylamino)methylideneamino]imidazole-4-carboxamide = 5-[(5-phospho-1-deoxy-D-ribulos-1-ylimino)methylamino]-1-(5-phospho-beta-D-ribosyl)imidazole-4-carboxamide [RHEA:15469]
  N-(5-phospho-beta-D-ribosyl)anthranilate = 1-(2-carboxyphenylamino)-1-deoxy-D-ribulose 5-phosphate [RHEA:21540]
Step 5 of 9: imidazole glycerol-phosphate synthase (EC 4.3.2.10). Genes: hisF (AWC22_25395, A0A1X2C1W2)
  5-[(5-phospho-1-deoxy-D-ribulos-1-ylimino)methylamino]-1-(5-phospho-beta-D-ribosyl)imidazole-4-carboxamide + L-glutamine = D-erythro-1-(imidazol-4-yl)glycerol 3-phosphate + 5-amino-1-(5-phospho-beta-D-ribosyl)imidazole-4-carboxamide + L-glutamate + H(+) [RHEA:24793]
Step 5 of 9: imidazole glycerol-phosphate synthase (EC 4.3.2.10); glutaminase (EC 3.5.1.2). Genes: hisH (AWC22_25410, A0A1X2C1S3)
  5-[(5-phospho-1-deoxy-D-ribulos-1-ylimino)methylamino]-1-(5-phospho-beta-D-ribosyl)imidazole-4-carboxamide + L-glutamine = D-erythro-1-(imidazol-4-yl)glycerol 3-phosphate + 5-amino-1-(5-phospho-beta-D-ribosyl)imidazole-4-carboxamide + L-glutamate + H(+) [RHEA:24793]
  L-glutamine + H2O = L-glutamate + NH4(+) [RHEA:15889]
Step 6 of 9: imidazoleglycerol-phosphate dehydratase (EC 4.2.1.19). Genes: hisB (AWC22_25415, A0A1X2C1X9)
  D-erythro-1-(imidazol-4-yl)glycerol 3-phosphate = 3-(imidazol-4-yl)-2-oxopropyl phosphate + H2O [RHEA:11040]
Step 7 of 9: histidinol-phosphate transaminase (EC 2.6.1.9). Genes: hisC (AWC22_25420, A0A1X2C1V9)
  L-histidinol phosphate + 2-oxoglutarate = 3-(imidazol-4-yl)-2-oxopropyl phosphate + L-glutamate [RHEA:23744]
Step 8 of 9: histidinol-phosphatase (EC 3.1.3.15). Genes: AWC22_14980 (A0A1X2D7N9)
  L-histidinol phosphate + H2O = L-histidinol + phosphate [RHEA:14465]
Step 9 of 9: histidinol dehydrogenase (EC 1.1.1.23). Genes: hisD (AWC22_25425, A0A1X2C1Y5)
  L-histidinol + 2 NAD(+) + H2O = L-histidine + 2 NADH + 3 H(+) [RHEA:20641]

Pathway: L-histidine biosynthesis (amino-acid biosynthesis) in Mycobacterium riyadhense.
